Lipids in Amycolatopsis taiwanensis DSM 45107
Subsystem of EMBL GEMs Amycolatopsis taiwanensis DSM 45107, a genome-scale metabolic model of Amycolatopsis taiwanensis DSM 45107. It holds 6 reactions and 6 genes.
The model file names no subsystems; reactions are grouped by the subsystem or pathway that their identifiers have in BiGG, VMH, KEGG or MetaCyc, so a group may be only a fragment of its pathway.

- Acetyl-CoA + Decanoyl CoA <=> 3-Oxododecanoyl-CoA + CoA in the cytosol. Acetyl CoA C acyltransferase  decanoyl CoA (EC 2.3.1.16), encoded by WP_027943033.1.
- Acetyl-CoA + Dodecanoyl CoA n C120CoA <=> 3-Oxotetradecanoyl-CoA + CoA in the cytosol. Acetyl CoA C acyltransferase  dodecanoyl CoA, encoded by WP_027943033.1.
- O2 + 2 2-Methylbutanoyl-CoA => 2 H2O + 2 Trans-2-Methylbut-2-enoyl-CoA in the cytosol. Acyl CoA dehydrogenase  2 methylbutnoyl CoA (EC 1.3.99.2), encoded by WP_027942554.1 or WP_027943792.1.
- NAD+ + Decanoyl CoA <=> Trans-Dec-2-enoyl-CoA + H+ + NADH in the cytosol. Acyl CoA dehydrogenase  decanoyl CoA (EC 1.1.1, 1.3.99.3), encoded by WP_027942135.1.
- NAD+ + Dodecanoyl CoA n C120CoA <=> H+ + NADH + Trans Dodec 2 enoyl CoA in the cytosol. Acyl CoA dehydrogenase  dodecanoyl CoA, encoded by WP_027942135.1.
- Acetyl-CoA + 17 H+ + 6 Malonyl-CoA + 12 NADPH => 6 CO2 + 7 CoA + 5 H2O + 12 NADP+ + Tetradecanoate (n-C14:0) in the cytosol. B-ketoacyl synthetase (n-C14:0) (EC 2.3.1.41), encoded by WP_027942507.1 and WP_027945850.1.

Genes: WP_027943033.1, WP_027942554.1, WP_027943792.1, WP_027942135.1, WP_027942507.1, WP_027945850.1